EMBL GEMs Xuhuaishuia manganoxidans DY6 4: Glycine, serine, alanine, and threonine metabolism
Organism: Xuhuaishuia manganoxidans DY6 4
3 reactions and 2 genes.
The model file names no subsystems; reactions are grouped by the subsystem or pathway that their identifiers have in BiGG, VMH, KEGG or MetaCyc, so a group may be only a fragment of its pathway.

1. HSDx, EC 1.1.1.3
   L-Homoserine + Nicotinamide adenine dinucleotide <=> L-Aspartate 4-semialdehyde + H+ + Nicotinamide adenine dinucleotide - reduced  (cytosol)
   Genes: WP_076978910.1

2. L-allo-Threonine Aldolase (THRA2i), EC 4.1.2.5
   L-Allo-threonine => Acetaldehyde + Glycine  (cytosol)
   Genes: WP_076980287.1

3. Threonine aldolase (THRAi), EC 4.1.2.5
   L-Threonine => Acetaldehyde + Glycine  (cytosol)
   Genes: WP_076980287.1